Pyrimidine degradation in Helicobacter pylori 26695

Genome GCF_000307795.1 (Campylobacterota); 3 of 7 orthologous groups present.

- RidA, Enamine deaminase RidA (COG0251; EC 3.5.99.10): C694_RS04820 (WP_000665817.1, 125 aa)
  (1) 2-iminobutanoate + H2O = 2-oxobutanoate + NH4(+). (2) 2-iminopropanoate + H2O = pyruvate + NH4(+)
- NfnB, Malonic semialdehyde reductase (COG0778; EC 1.1.1.298): C694_RS03305 (WP_000373527.1, 217 aa), C694_RS04890 (WP_000670110.1, 210 aa)
  3-hydroxypropanoate + NADP(+) = 3-oxopropanoate + NADPH + H(+)
- YdfG, 3-hydroxy acid dehydrogenase (COG4221; 1.1.1.298;EC 1.1.1.381): C694_RS01830 (WP_000940198.1, 250 aa)
  3-hydroxypropanoate + NADP(+) = 3-oxopropanoate + NADPH + H(+); L-allo-threonine + NADP(+) = aminoacetone + CO2 + NADPH
Not found in this genome: SsuD (COG2141), PncA (COG1335), RutF (COG1853), UraA (COG2233)
